Ralstonia pseudosolanacearum XCqk
=================================

Carbohydrate-active enzymes of this genome, by CAZy family (locus or protein name [GenBank protein]).
Taxonomy ID: 1310165
Lineage: cellular organisms; Bacteria; Pseudomonadati; Pseudomonadota; Betaproteobacteria; Burkholderiales; Burkholderiaceae; Ralstonia; Ralstonia solanacearum species complex
Glycoside Hydrolases (GH) in 44 proteins; GlycosylTransferases (GT) in 37 proteins; Polysaccharide Lyases (PL) in 2 proteins; Carbohydrate Esterases (CE) in 6 proteins; Carbohydrate-Binding Modules (CBM) in 14 proteins

GH3
  RYS17_13780 (NagZ) [YAL08591.1]
GH5
  RYS17_23920 [YAL12683.1]
GH6+CBM2
  RYS17_19180 (ChbA) [YAL12127.1]
  RYS17_24160 (ChbA) [YAL11605.1]
GH13
  RYS17_23000 (TreS) [YAL11397.1]
  RYS17_22975 (TreY) [YAL11392.1]
GH15
  RYS17_15980 [YAL11201.1]
GH18+CBM5
  RYS17_22760 [YAL11354.1]
GH23
  RYS17_13295 [YAL08500.1]
  RYS17_07305 [YAL11120.1]
  RYS17_01285 [YAL09608.1]
  RYS17_03630 [YAL10045.1]
  RYS17_10860 [YAL11153.1]
GH23+CBM50
  RYS17_17415 [YAL09230.1]
GH24
  RYS17_17875 [YAL09322.1]
  RYS17_11615 [YAL08195.1]
GH28
  RYS17_16705 [YAL11211.1]
  RYS17_20560 [YAL12378.1]
  RYS17_20805 [YAL12426.1]
GH32
  RYS17_22390 [YAL11287.1]
GH37
  RYS17_22750 (TreA) [YAL11352.1]
GH73
  RYS17_25795 (FlgJ) [YAL11907.1]
GH77
  RYS17_22980 (MalQ) [YAL11393.1]
GH102
  RYS17_04000 [YAL10109.1]
GH103
  RYS17_01035 (MltB) [YAL09562.1]
  RYS17_19140 (fragment) [YAL12707.1]
GH104
  RYS17_13100 [YAL08464.1]
GH135
  RYS17_24475 [YAL11657.1]
GH166+CE21
  RYS17_12055 [YAL08267.1]
  RYS17_06945 [YAL10649.1]
GH186
  RYS17_07080 [YAL11116.1]
  RYS17_23410 [YAL11472.1]
  RYS17_04170 [YAL10143.1]
GH191
  RYS17_12210 [YAL08298.1]
GHnc
  RYS17_04105 [YAL10130.1]
  RYS17_17845 [YAL09316.1]
  RYS17_20600 [YAL12386.1]
  RYS17_18980 [YAL12093.1]
GHnc+GH13
  RYS17_23005 [YAL11398.1]
GT1
  RYS17_03050 [YAL09938.1]
GT2
  RYS17_09265 [YAL07775.1]
  RYS17_15140 [YAL08817.1]
  RYS17_04175 (MdoH) [YAL10144.1]
  RYS17_25905 [YAL12695.1]
  RYS17_12415 [YAL08337.1]
  RYS17_22700 (PgaC) [YAL11343.1]
  RYS17_10750 [YAL08044.1]
  RYS17_12420 [YAL08338.1]
  RYS17_12425 [YAL08339.1]
  RYS17_10740 [YAL11148.1]
  RYS17_26020 [YAL11947.1]
GT4
  RYS17_00730 [YAL11225.1]
  RYS17_21485 [YAL12541.1]
  RYS17_21465 [YAL12537.1]
  RYS17_12080 (PelF) [YAL08272.1]
GT5
  RYS17_23010 (GlgA) [YAL11399.1]
GT9
  RYS17_10070 (WaaF) [YAL07925.1]
  RYS17_22050 (WaaC) [YAL12666.1]
  RYS17_10770 (WaaC) [YAL08048.1]
GT19
  RYS17_15675 (LpxB) [YAL08917.1]
GT20
  RYS17_25600 (OtsA) [YAL11870.1]
  RYS17_21555 (OtsA) [YAL12658.1]
GT28
  RYS17_03820 (MurG) [YAL10079.1]
GT30
  RYS17_10775 (WaaA) [YAL08049.1]
GT32
  RYS17_26025 [YAL11948.1]
GT51
  RYS17_04585 [YAL10220.1]
  RYS17_03425 (MtgA) [YAL10008.1]
GT83
  RYS17_15155 [YAL08820.1]
  RYS17_19525 [YAL12189.1]
GT104
  RYS17_13790 (EarP) [YAL11178.1]
GT119
  RYS17_03825 (FtsW) [YAL10080.1]
  RYS17_05465 (RodA) [YAL10376.1]
GT121
  RYS17_10040 [YAL07919.1]
  RYS17_12410 [YAL08336.1]
GT122
  RYS17_10745 [YAL11149.1]
GTnc
  RYS17_18775 [YAL12060.1]
PL3
  RYS17_03420 [YAL10007.1]
PLnc
  RYS17_21470 [YAL12538.1]
CE4
  RYS17_11960 (PuuE) [YAL08252.1]
CE4+GH153
  RYS17_22705 (PgaB) [YAL11344.1]
CE8
  RYS17_23940 [YAL11567.1]
CE11
  RYS17_03785 (LpxC) [YAL10072.1]
CBM32
  RYS17_22740 [YAL11350.1]
  RYS17_24425 [YAL11649.1]
CBM48+GH13
  RYS17_22990 (GlgX) [YAL11395.1]
  RYS17_22985 (TreZ) [YAL11394.1]
  RYS17_22995 (GlgB) [YAL11396.1]
CBM50
  RYS17_05430 [YAL11099.1]
  RYS17_13825 [YAL08595.1]
  RYS17_14545 [YAL08709.1]
  RYS17_12705 (LysM) [YAL08392.1]
CBM63
  RYS17_11860 [YAL08233.1]